EMBL GEMs Nocardia pseudobrasiliensis NBRC 108224: Histidine metabolism
Organism: Nocardia pseudobrasiliensis NBRC 108224
16 reactions and 19 genes.
The model file names no subsystems; reactions are grouped by the subsystem or pathway that their identifiers have in BiGG, VMH, KEGG or MetaCyc, so a group may be only a fragment of its pathway.

reaction | equation | compartment | EC | gene rule | PMID
ALLTAHr: Allantoate amidinohydrolase  reversible | Allantoate + H2O <-> (-)-Ureidoglycolate + Urea | cytosol | 3.5.3.4 | WP_067990808.1 or WP_067999132.1 | -
PRPPS: Phosphoribosylpyrophosphate synthetase | ATP + Alpha-D-Ribose 5-phosphate <-> AMP + H+ + 5-Phospho-alpha-D-ribose 1-diphosphate | cytosol | 2.7.6.1 | WP_062513281.1 or WP_067993130.1 or WP_082876126.1 | -
ATPPRT: ATP phosphoribosyltransferase | ATP + 5-Phospho-alpha-D-ribose 1-diphosphate -> Diphosphate + 1-(5-Phosphoribosyl)-ATP | cytosol | 2.4.2.17 | WP_062509983.1 | -
PRATPP: Phosphoribosyl-ATP pyrophosphatase | H2O + 1-(5-Phosphoribosyl)-ATP -> H+ + Diphosphate + 1-(5-Phosphoribosyl)-AMP | cytosol | 3.6.1.31 | WP_062510023.1 | -
PRAMPC: Phosphoribosyl-AMP cyclohydrolase | H2O + 1-(5-Phosphoribosyl)-AMP -> 1-(5-Phosphoribosyl)-5-[(5-phosphoribosylamino)methylideneamino]imidazole-4-carboxamide | cytosol | 3.5.4.19 | WP_067995604.1 | -
PRMICI: 1-(5-phosphoribosyl)-5-[(5-phosphoribosylamino)methylideneamino)imidazole-4-carboxamide isomerase | 1-(5-Phosphoribosyl)-5-[(5-phosphoribosylamino)methylideneamino]imidazole-4-carboxamide <-> 5-[(5-phospho-1-deoxyribulos-1-ylamino)methylideneamino]-1-(5-phosphoribosyl)imidazole-4-carboxamide | cytosol | 5.3.1.16 | WP_067995610.1 | -
IG3PS: Imidazole-glycerol-3-phosphate synthase | L-Glutamine + 5-[(5-phospho-1-deoxyribulos-1-ylamino)methylideneamino]-1-(5-phosphoribosyl)imidazole-4-carboxamide -> 5-Amino-1-(5-Phospho-D-ribosyl)imidazole-4-carboxamide + D-erythro-1-(Imidazol-4-yl)glycerol 3-phosphate + L-Glutamate + H+ | cytosol | 4.1.3.- | WP_067995605.1 | -
IGPDH: Imidazoleglycerol-phosphate dehydratase | D-erythro-1-(Imidazol-4-yl)glycerol 3-phosphate -> H2O + 3-(Imidazol-4-yl)-2-oxopropyl phosphate | cytosol | 4.2.1.19 | WP_067995613.1 | -
HSTPT: Histidinol-phosphate transaminase | L-Glutamate + 3-(Imidazol-4-yl)-2-oxopropyl phosphate -> 2-Oxoglutarate + L-Histidinol phosphate | cytosol | 2.6.1.9 | WP_067995619.1 or WP_067999885.1 or WP_068007405.1 | -
HISTP: Histidinol-phosphatase | H2O + L-Histidinol phosphate -> L-Histidinol + Phosphate | cytosol | 3.1.3.15 | - | -
HISTD: Histidinol dehydrogenase | H2O + L-Histidinol + 2 Nicotinamide adenine dinucleotide -> 3 H+ + L-Histidine + 2 Nicotinamide adenine dinucleotide - reduced | cytosol | 1.1.1.23 | WP_067995622.1 | -
HISDr: Histidase r | L-Histidine -> Ammonium + Urocanate | cytosol | 4.3.1.3 | WP_067991938.1 | -
URCN: Urocanase | H2O + Urocanate -> 4-Imidazolone-5-propanoate | cytosol | 4.2.1.49 | WP_067990805.1 | -
IZPN: Imidazolonepropionase | H2O + 4-Imidazolone-5-propanoate -> H+ + N-Formimidoyl-L-glutamate | cytosol | 3.5.2.7 | WP_067990813.1 | -
FORGLUIH | 2 H+ + H2O + N-Formimidoyl-L-glutamate -> Ammonia + N-Formyl-L-glutamate | cytosol | 3.5.3.13 | WP_067990811.1 | -
NFORGLUAH: N-Formyl-L-glutamate amidohydrolase | H2O + N-Formyl-L-glutamate -> Formate + L-Glutamate + 2 H+ | cytosol | 3.5.1.68 | - | -

Genes: WP_067990808.1, WP_067999132.1, WP_062509983.1, WP_067990811.1, WP_067991938.1, WP_067995622.1, WP_067995619.1, WP_067999885.1, WP_068007405.1, WP_067995605.1, WP_067995613.1, WP_067990813.1, WP_067995604.1, WP_062510023.1, WP_067995610.1, WP_062513281.1, WP_067993130.1, WP_082876126.1, WP_067990805.1